UDP-alpha-D-glucuronate biosynthesis in Facklamia miroungae

Class: Nucleotide-sugar biosynthesis. Proteins placed by automatic annotation (unreviewed entries).

Sub-pathway: UDP-alpha-D-glucuronate from UDP-alpha-D-glucose
Step 1 of 1: UDP-glucose 6-dehydrogenase (EC 1.1.1.22). Genes: SAMN05421791_101236 (A0A1G7PFG4), SAMN05421791_101253 (A0A1G7PHB3)
  UDP-alpha-D-glucose + 2 NAD(+) + H2O = UDP-alpha-D-glucuronate + 2 NADH + 3 H(+) [RHEA:23596]
